Organism: Chlamydia serpentis. Proteins placed by automatic annotation (unreviewed entries).

Sub-pathway: dimethylallyl diphosphate from (2E)-4-hydroxy-3-methylbutenyl diphosphate
Step 1 of 1: 4-hydroxy-3-methylbut-2-enyl diphosphate reductase (EC 1.17.7.4). Genes: ispH (C10C_0989, A0A2R8FCR0)
  dimethylallyl diphosphate + 2 oxidized [2Fe-2S]-[ferredoxin] + H2O = (2E)-4-hydroxy-3-methylbut-2-enyl diphosphate + 2 reduced [2Fe-2S]-[ferredoxin] + 2 H(+) [RHEA:24825]
  isopentenyl diphosphate + 2 oxidized [2Fe-2S]-[ferredoxin] + H2O = (2E)-4-hydroxy-3-methylbut-2-enyl diphosphate + 2 reduced [2Fe-2S]-[ferredoxin] + 2 H(+) [RHEA:24488]

Pathway: dimethylallyl diphosphate biosynthesis (isoprenoid biosynthesis) in Chlamydia serpentis.
